Organism: Mycolicibacterium sediminis. Proteins placed by automatic annotation (unreviewed entries).

Member: 3-hydroxyisobutyrate dehydrogenase (EC 1.1.1.31). Genes: mmsB_1 (MSEDJ_24280, A0A7I7QQ35)
  3-hydroxy-2-methylpropanoate + NAD(+) = 2-methyl-3-oxopropanoate + NADH + H(+) [RHEA:17681]

Pathway: L-valine degradation (amino-acid degradation) in Mycolicibacterium sediminis.
